N(7)-methylguanine-tRNA biosynthesis in Lactobacillus amylolyticus DSM 11664

Class: tRNA modification. Proteins placed by automatic annotation (unreviewed entries).

Member: tRNA (guanine(46)-N(7))-methyltransferase (EC 2.1.1.33). Genes: trmB (HMPREF0493_0479, D4YSK1)
  guanosine(46) in tRNA + S-adenosyl-L-methionine = N(7)-methylguanosine(46) in tRNA + S-adenosyl-L-homocysteine [RHEA:42708]
